Organism: Oropetium thomaeum
Source: MapMan bin assignment (PLAZA 5.0)

Genes assigned to this bin (2):
- Ot_Chr1_g19056
- Ot_Chr2_gn32935

MapMan bin: Polyamine metabolism > spermidine biosynthesis > spermine synthase
Identifier: 8.2.3
Parent bin: Polyamine metabolism > spermidine biosynthesis
